# Protein modification > targeting peptide maturation > endomembrane system > SPC endoplasmic signal peptidase complex > component SPCs2

Organism: Solanum lycopersicum
Source: MapMan bin assignment (PLAZA 5.0)

Genes assigned to this bin (2):
- LOC101263503 (signal peptidase complex subunit 2)
- Solyc04g072110.4

Identifier: 18.11.1.1.3
Parent bin: Protein modification > targeting peptide maturation > endomembrane system > SPC endoplasmic signal peptidase complex
